Glycogen metabolism in Crotalus adamanteus

Class: Glycan biosynthesis. Proteins placed by automatic annotation (unreviewed entries).

Other members. Genes: J3SF06
